One carbon pool by folate - Hydrocurvibacter sulfurireducens
KEGG pathway hsj00670
Organism: Hydrocurvibacter sulfurireducens (Prokaryotes > Bacteria > Campylobacterota > Hydrocurvibacte)
The steps and any description are KEGG's general ones. This genome's genes are matched to them by orthology.
Only part of this genome's gene assignments is listed here.
Class: Metabolism > Metabolism of cofactors and vitamins

C1-unit interconversion, prokaryotes (module M00140, partly present)
Step 1: Tetrahydrofolate <=> 5,10-Methylenetetrahydrofolate. 5,10-Methylenetetrahydrofolate + Glycine + H2O <=> Tetrahydrofolate + L-Serine (R00945, EC 2.1.2.1). Catalysed by glycine hydroxymethyltransferase: WCY03_06920.
Step 2: 5,10-Methylenetetrahydrofolate <=> 5,10-Methenyltetrahydrofolate. 5,10-Methylenetetrahydrofolate + NADP+ <=> 5,10-Methenyltetrahydrofolate + NADPH (R01220, EC 1.5.1.5). Catalysed by methylenetetrahydrofolate dehydrogenase (NADP+) / methenyltetrahydrofolate cyclohydrolase: folD (WCY03_05840).
Step 3: 5,10-Methenyltetrahydrofolate <=> 10-Formyltetrahydrofolate. 5,10-Methenyltetrahydrofolate + H2O <=> 10-Formyltetrahydrofolate + H+ (R01655, EC 3.5.4.9). Catalysed by methylenetetrahydrofolate dehydrogenase (NADP+) / methenyltetrahydrofolate cyclohydrolase: folD.
Step 4: 10-Formyltetrahydrofolate <=> Tetrahydrofolate. Reaction R00943.

Further reactions
- L-Methionine => S-Adenosyl-L-methionine. Orthophosphate + Diphosphate + S-Adenosyl-L-methionine <=> ATP + L-Methionine + H2O (R00177, EC 2.5.1.6). Catalysed by S-adenosylmethionine synthetase: metK (WCY03_09200).
- 5-Methyltetrahydrofolate <=> Tetrahydrofolate. 5-Methyltetrahydrofolate + L-Homocysteine <=> Tetrahydrofolate + L-Methionine (R00946, EC 2.1.1.13). Catalysed by 5-methyltetrahydrofolate--homocysteine methyltransferase: metH (WCY03_00790).
- 5,10-Methenyltetrahydrofolate => Tetrahydrofolate. 5'-Phosphoribosylglycinamide + 5,10-Methenyltetrahydrofolate + H2O <=> 5'-Phosphoribosyl-N-formylglycinamide + Tetrahydrofolate (R04326, EC 2.1.2.2). Catalysed by phosphoribosylglycinamide formyltransferase 1: purN (WCY03_01600).
- 10-Formyltetrahydrofolate => Tetrahydrofolate. 10-Formyltetrahydrofolate + H2O <=> Formate + Tetrahydrofolate (R00944, EC 3.5.1.10). Catalysed by formyltetrahydrofolate deformylase: purU (WCY03_05955).
- 10-Formyltetrahydrofolate <=> Tetrahydrofolate. 10-Formyltetrahydrofolate + 5'-Phosphoribosylglycinamide <=> Tetrahydrofolate + 5'-Phosphoribosyl-N-formylglycinamide (R04325, EC 2.1.2.2). Catalysed by phosphoribosylglycinamide formyltransferase 1: purN.
- 10-Formyltetrahydrofolate <=> Tetrahydrofolate. 10-Formyltetrahydrofolate + 1-(5'-Phosphoribosyl)-5-amino-4-imidazolecarboxamide <=> Tetrahydrofolate + 1-(5'-Phosphoribosyl)-5-formamido-4-imidazolecarboxamide (R04560, EC 2.1.2.3). Catalysed by phosphoribosylaminoimidazolecarboxamide formyltransferase / IMP cyclohydrolase: purH (WCY03_03575).
